Pectin degradation in Xylaria grammica

Class: Glycan metabolism. Proteins placed by automatic annotation (unreviewed entries).

Sub-pathway: 2-dehydro-3-deoxy-D-gluconate from pectin
Step 1 of 5: pectinesterase (EC 3.1.1.11). Genes: EKO27_g2357 (A0A439DEA7)
  [(1->4)-alpha-D-galacturonosyl methyl ester](n) + n H2O = [(1->4)-alpha-D-galacturonosyl](n) + n methanol + n H(+) [RHEA:22380]

Not placed at a step:
Other members. Genes: EKO27_g8654 (A0A439CW84), EKO27_g8412 (A0A439CWW9)
